Organism: Variovorax paradoxus. Proteins placed by automatic annotation (unreviewed entries).

Sub-pathway: L-glutamate 5-semialdehyde from L-glutamate
Step 1 of 2: glutamate 5-kinase (EC 2.7.2.11). Genes: proB (VPARA_51260, A0A0H2LU70)
  L-glutamate + ATP = L-glutamyl 5-phosphate + ADP [RHEA:14877]
Step 2 of 2: glutamate-5-semialdehyde dehydrogenase (EC 1.2.1.41). Genes: proA3 (VPARA_18410, A0A0H2M435)
  L-glutamate 5-semialdehyde + phosphate + NADP(+) = L-glutamyl 5-phosphate + NADPH + H(+) [RHEA:19541]

Sub-pathway: L-proline from L-glutamate 5-semialdehyde
Step 1 of 1: pyrroline-5-carboxylate reductase (EC 1.5.1.2). Genes: proC2 (VPARA_60200, A0A0H2M6Z6), proC1 (VPARA_42070, A0A0H2MC71)
  L-proline + NADP(+) = (S)-1-pyrroline-5-carboxylate + NADPH + 2 H(+) [RHEA:14109]
  L-proline + NAD(+) = (S)-1-pyrroline-5-carboxylate + NADH + 2 H(+) [RHEA:14105]

Pathway: L-proline biosynthesis (amino-acid biosynthesis) in Variovorax paradoxus.
